Organism: Natrialba magadii ATCC 43099, genome GCF_000025625.1 (Euryarchaeota); 4 of 8 orthologous groups of one pathway present.

- CysH, Phosphoadenylyl sulfate (PAPS) reductase (COG0175; EC 1.8.4.8): NMAG_RS03170 (WP_004216418.1, 323 aa)
- CysI, Sulfite reductase beta subunit (hemoprotein) (COG0155; EC 1.8.1.2): NMAG_RS07685 (WP_004217467.1, 591 aa)
- CysE, Serine acetyltransferase (COG1045; EC 2.3.1.30): NMAG_RS09360 (WP_004267495.1, 170 aa), NMAG_RS20720 (WP_004213544.1, 133 aa)
- CysK, Cysteine synthase (COG0031; EC 2.5.1.47): NMAG_RS06065 (WP_012996492.1, 336 aa), NMAG_RS14465 (WP_004214765.1, 327 aa), NMAG_RS15425 (WP_004216054.1, 326 aa)
Not found in this genome: CysN (COG2895), MET3 (COG2046), CysC (COG0529), CysJ (COG0369)

Pathway or system: Cysteine biosynthesis.
